One subsystem of AGORA2 Shuttleworthia satelles DSM 14600, a genome-scale metabolic model of Shuttleworthia satelles DSM 14600, version 2.01: 175 reactions and 5 genes.

- 1-hydroxy S-ibuprofen-glucuronide + H2O -> 1-hydroxy S-ibuprofen + D-glucuronate + H+ in the cytosol. 1-hydroxy S-ibuprofen beta-glucuronidase, encoded by 626523.3.1822_56.peg.
- 1-OH-midazolam-glucuronide + H2O -> 1-OH-midazolam + D-glucuronate in the cytosol. 1-OH-midazolam-glucuronide beta-glucuronidase, encoded by 626523.3.1822_56.peg.
- 2-hydroxy-atorvastatin-acyl-glucuronide + H2O -> 2-hydroxy-atorvastatin-acid / ortho-hydroxy-atorvastatin acid + D-glucuronate + H+ in the cytosol. 2-hydroxy-atorvastatin-acyl-glucuronide beta-glucuronidase, encoded by 626523.3.1822_56.peg.
- 2-hydroxy-atorvastatin-lactone-glucuronide + H2O -> 2-hydroxy-atorvastatin-lactone / ortho-hydroxy-atorvastatin lactone + D-glucuronate in the cytosol. 2-hydroxy-atorvastatin-lactone-glucuronide beta-glucuronidase, encoded by 626523.3.1822_56.peg.
- 2-hydroxy S-ibuprofen-glucuronide + H2O -> 2-hydroxy-S-ibuprofen + D-glucuronate + H+ in the cytosol. 2-hydroxy-S-ibuprofen beta-glucuronidase, encoded by 626523.3.1822_56.peg.
- 2-Hydroxy Carbamazepine Glucuronide + H2O -> 2-Hydroxycarbamazepine + D-glucuronate in the cytosol. 2-Hydroxy Carbamazepine Glucuronide beta-glucuronidase, encoded by 626523.3.1822_56.peg.
- 2-Hydroxymetronidazole Glucuronide + H2O -> 2-Hydroxymetronidazole + D-glucuronate in the cytosol. 2-Hydroxymetronidazole Glucuronide beta-glucuronidase, encoded by 626523.3.1822_56.peg.
- 3-hydroxy S-ibuprofen-glucuronide + H2O -> 3-hydroxy S-ibuprofen + D-glucuronate + H+ in the cytosol. 3-hydroxy S-ibuprofen beta-glucuronidase, encoded by 626523.3.1822_56.peg.
- 3-Hydroxy Carbamazepine Glucuronide + H2O -> 3-Hydroxycarbamazepine + D-glucuronate in the cytosol. 3-Hydroxy Carbamazepine Glucuronide beta-glucuronidase, encoded by 626523.3.1822_56.peg.
- 3-Hydroxydesloratadine Glucuronide + H2O -> 3-Hydroxydesloratadine + D-glucuronate in the cytosol. 3-Hydroxydesloratadine Glucuronide beta-glucuronidase, encoded by 626523.3.1822_56.peg.
- 3-Hydroxy N-Desethylamiodarone Glucuronide (3-Hydroxy_MDEA_Glc) (M15) + H2O -> 3-Hydroxy N-Desethylamiodarone (3-Hydroxy_MDEA) (M8) + D-glucuronate in the cytosol. 3-Hydroxy N-Desethylamiodarone Glucuronide (3-Hydroxy_MDEA_Glc) (M15) beta-glucuronidase, encoded by 626523.3.1822_56.peg.
- 3-Hydroxymorphinan O-Glucuronide + H2O -> 3-Hydroxymorphinan + D-glucuronate in the cytosol. 3-Hydroxymorphinan O-Glucuronide beta-glucuronidase, encoded by 626523.3.1822_56.peg.
- 4-Dehydroxytempol 1-O-Glucuronide + H2O -> 4-Dehydroxytempol + D-glucuronate + H+ in the cytosol. 4-Dehydroxytempol 1-O-Glucuronide beta-glucuronidase, encoded by 626523.3.1822_56.peg.
- 4-OH-midazolam-glucuronide + H2O -> 4-OH-midazolam + D-glucuronate in the cytosol. 4-OH-midazolam-glucuronide beta-glucuronidase, encoded by 626523.3.1822_56.peg.
- 4-Hydroxydiclofenac Glucuronide + H2O -> 4-Hydroxydiclofenac + D-glucuronate + H+ in the cytosol. 4-Hydroxydiclofenac Glucuronide beta-glucuronidase, encoded by 626523.3.1822_56.peg.
- 4-Hydroxybenzyl Ketoprofen Glucuronide + H2O -> 4-Hydroxybenzyl Ketoprofen + D-glucuronate + H+ in the cytosol. 4-Hydroxybenzyl Ketoprofen Glucuronide beta-glucuronidase, encoded by 626523.3.1822_56.peg.
- 4-Hydroxy Levamisole Glucuronide + H2O -> 4-Hydroxy Levamisole (M1) + D-glucuronate in the cytosol. 4-Hydroxy Levamisole Glucuronide beta-glucuronidase, encoded by 626523.3.1822_56.peg.
- 4-Hydroxymethamphetamine Glucuronide + H2O -> 4-Hydroxymethamphetamine + D-glucuronate + H+ in the cytosol. 4-Hydroxymethamphetamine Glucuronide beta-glucuronidase, encoded by 626523.3.1822_56.peg.
- 4-Hydroxypropranolol Glucuronide + H2O -> 4-Hydroxypropanolol + D-glucuronate in the cytosol. 4-Hydroxypropranolol Glucuronide beta-glucuronidase, encoded by 626523.3.1822_56.peg.
- 4-Hydroxy Triazolam Glucuronide + H2O -> 4-Hydroxytriazolam + D-glucuronate in the cytosol. 4-Hydroxy Triazolam Glucuronide beta-glucuronidase, encoded by 626523.3.1822_56.peg.
- 4-Hydroxyvoriconazole Glucuronide + H2O -> 4-Hydroxyvoriconazole + D-glucuronate + H+ in the cytosol. 4-Hydroxyvoriconazole Glucuronide beta-glucuronidase, encoded by 626523.3.1822_56.peg.
- 5-hydroxy-fluvastatin-glucuronide + H2O -> 5-hydroxy-fluvastatin + D-glucuronate in the cytosol. 5-hydroxy-fluvastatin-glucuronide beta-glucuronidase, encoded by 626523.3.1822_56.peg.
- 5-Hydroxy-Sulfapyridine-O-Glucuronide + H2O -> 5-Hydroxy-Sulfapyridine + D-glucuronate + H+ in the cytosol. 5-Hydroxy-Sulfapyridine-O-Glucuronide beta-glucuronidase, encoded by 626523.3.1822_56.peg.
- 6-beta-OH-gliclazide-glucuronide + H2O -> 6-beta-OH-gliclazide + D-glucuronate in the cytosol. 6-beta-OH-gliclazide-glucuronide beta-glucuronidase, encoded by 626523.3.1822_56.peg.
- 6-hydroxy-fluvastatin-glucuronide + H2O -> 6-hydroxy-fluvastatin + D-glucuronate in the cytosol. 6-hydroxy-fluvastatin-glucuronide beta-glucuronidase, encoded by 626523.3.1822_56.peg.
- 7-beta-OH-gliclazide-glucuronide + H2O -> 7-beta-OH-gliclazide + D-glucuronate in the cytosol. 7-beta-OH-gliclazide beta-glucuronidase, encoded by 626523.3.1822_56.peg.
- 7-hydroxy-Efavirenz Glucuronide + H2O -> 7-hydroxy-Efavirenz + D-glucuronate + H+ in the cytosol. 7-hydroxy-Efavirenz Glucuronide beta-glucuronidase, encoded by 626523.3.1822_56.peg.
- 8,14-Dihydroxyefavirenz Glucuronide + H2O -> 8,14-Dihydroxyefavirenz + D-glucuronate + H+ in the cytosol. 8 14-Dihydroxyefavirenz Glucuronide beta-glucuronidase, encoded by 626523.3.1822_56.peg.
- 8-hydroxy-Efavirenz Glucuronide + H2O -> 8-hydroxy-Efavirenz + D-glucuronate + H+ in the cytosol. 8-hydroxy-Efavirenz Glucuronide beta-glucuronidase, encoded by 626523.3.1822_56.peg.
- Acetaminophen glucuronide + H2O -> acetaminophen/ paracetamol + D-glucuronate in the cytosol. Acetaminophen glucuronide beta-glucuronidase, encoded by 626523.3.1822_56.peg.
- Acetaminophen Glucuronide + H2O -> acetaminophen/ paracetamol + D-glucuronate in the cytosol. Acetaminophen Glucuronide beta-glucuronidase, encoded by 626523.3.1822_56.peg.
- Acetyl 4-Aminobenzoylglycine Glucuronide + H2O -> Acetyl 4-Aminobenzoylglycine + D-glucuronate in the cytosol. Acetyl 4-Aminobenzoylglycine Glucuronide beta-glucuronidase, encoded by 626523.3.1822_56.peg.
- 4-Hydroxyalprazolam Glucuronide + H2O -> 4-Hydroxyalprazolam + D-glucuronate in the cytosol. 4-Hydroxyalprazolam Glucuronide beta-glucuronidase, encoded by 626523.3.1822_56.peg.
- Alpha-Hydroxyalprazolam Glucuronide + H2O -> Alpha-Hydroxyalprazolam + D-glucuronate in the cytosol. Alpha-Hydroxyalprazolam Glucuronide beta-glucuronidase, encoded by 626523.3.1822_56.peg.
- Desmethylalfentanil Glucuronide (AM14 Glucuronide) + H2O -> Desmethylalfentanil (AM14) + D-glucuronate + H+ in the cytosol. Desmethylalfentanil Glucuronide (AM14 Glucuronide) beta-glucuronidase, encoded by 626523.3.1822_56.peg.
- AM1c-glucuronide (cyclosporine) + H2O -> AM1c (cyclosporine) + D-glucuronate in the cytosol. AM1c-glucuronide (cyclosporine) beta-glucuronidase, encoded by 626523.3.1822_56.peg.
- N-(4-Hydroxyphenyl)Propanamide Glucuronide (AM5 Glucuronide) + H2O -> N-(4-Hydroxyphenyl)Propanamide (AM5) + D-glucuronate + H+ in the cytosol. N-(4-Hydroxyphenyl)Propanamide Glucuronide (AM5 Glucuronide) beta-glucuronidase, encoded by 626523.3.1822_56.peg.
- Desmethylnoralfentanil Glucuronide (AM6 Glucuronide) + H2O -> Desmethylnoralfentanil (AM6) + D-glucuronate + H+ in the cytosol. Desmethylnoralfentanil Glucuronide (AM6 Glucuronide) beta-glucuronidase, encoded by 626523.3.1822_56.peg.
- Carboxylamiodarone Glucuronide (M19) + H2O -> Carboxylamiodarone (M12) + D-glucuronate + H+ in the cytosol. Carboxylamiodarone Glucuronide (M19) beta-glucuronidase, encoded by 626523.3.1822_56.peg.
- Amiodarone Glucuronide (M16) + H2O -> Amiodarone + D-glucuronate + H+ in the cytosol. Amiodarone Glucuronide (M16) beta-glucuronidase, encoded by 626523.3.1822_56.peg.
- Amantadine M6 Glucuronide + H2O -> Oxidation Product Of M3 M6 + D-glucuronate in the cytosol. Amantadine M6 Glucuronide beta-glucuronidase, encoded by 626523.3.1822_56.peg.
- 4-Aminobenzoylglycine Glucuronide + H2O -> 4-Aminobenzoylglycine + D-glucuronate in the cytosol. 4-Aminobenzoylglycine Glucuronide beta-glucuronidase, encoded by 626523.3.1822_56.peg.
- atorvastatin-acyl-glucuronide / G2 -> atorvastatin-lactone + D-glucuronate in the cytosol. atorvastatin-acyl-glucuronide / G2 beta-glucuronidase, encoded by 626523.3.1822_56.peg.
- atorvastatin-ether-glucuronide -G1 + 2 H2O -> atorvastatin-acid + 2 D-glucuronate in the cytosol. atorvastatin-ether-glucuronide -G1 beta-glucuronidase, encoded by 626523.3.1822_56.peg.
- atorvastatin-lactone-ether-glucuronide / G3 + H2O -> atorvastatin-lactone + D-glucuronate in the cytosol. atorvastatin-lactone-ether-glucuronide / G3 beta-glucuronidase, encoded by 626523.3.1822_56.peg.
- Bis-(P-Hydroxy-Phenyl)-Pyridyl-2-Methane Glucuronide + H2O -> (Bis-(P-Hydroxyphenyl)-Pyridyl-2-Methane + D-glucuronate + H+ in the cytosol. Bis-(P-Hydroxy-Phenyl)-Pyridyl-2-Methane Glucuronide beta-glucuronidase, encoded by 626523.3.1822_56.peg.
- BILR M10 + H2O -> BILR 355 + D-glucuronate + H+ in the cytosol. BILR M10 beta-glucuronidase, encoded by 626523.3.1822_56.peg.
- BILR M12 + H2O -> BILR M7 + D-glucuronate + H+ in the cytosol. BILR M12 beta-glucuronidase, encoded by 626523.3.1822_56.peg.
- BILR M15 + H2O -> BILR M14 + D-glucuronate + H+ in the cytosol. BILR M15 beta-glucuronidase, encoded by 626523.3.1822_56.peg.
- BILR M16 + H2O -> BILR 355 + D-glucuronate + H+ in the cytosol. BILR M16 beta-glucuronidase, encoded by 626523.3.1822_56.peg.
- Bosentan Glucuronide + H2O -> Bosentan + D-glucuronate + H+ in the cytosol. Bosentan Glucuronide beta-glucuronidase, encoded by 626523.3.1822_56.peg.
- Benzoic Acid Glucuronide + H2O -> benzoate + D-glucuronate + H+ in the cytosol. Benzoic Acid Glucuronide beta-glucuronidase, encoded by 626523.3.1822_56.peg.
- S-carboxy ibuprofen glucuronide + H2O -> S-carboxy ibuprofen + D-glucuronate + H+ in the cytosol. S-carboxy ibuprofen beta-glucuronidase, encoded by 626523.3.1822_56.peg.
- Carbamazepine Glucuronide + H2O -> Carbamazepine + D-glucuronate in the cytosol. Carbamazepine Glucuronide beta-glucuronidase, encoded by 626523.3.1822_56.peg.
- CD6168 Glucuronide + H2O -> CD6168 + D-glucuronate + 2 H+ in the cytosol. CD6168 Glucuronide beta-glucuronidase, encoded by 626523.3.1822_56.peg.
- Chloramphenicol 3-Glucuronide + H2O -> Chloramphenicol + D-glucuronate in the cytosol. Chloramphenicol 3-Glucuronide beta-glucuronidase, encoded by 626523.3.1822_56.peg.
- Chloramphenicol + H+ + NADPH <-> H2O + NADP+ + Nitrosochloramphenicol in the cytosol. Chloramphenicol Microbiota nitroreduction, encoded by 626523.3.39.peg.
- Carboxycelecoxib Glucuronide + H2O -> Carboxycelecoxib + D-glucuronate + H+ in the cytosol. Carboxycelecoxib Glucuronide beta-glucuronidase, encoded by 626523.3.1822_56.peg.
- Celecoxib Glucuronide + H2O -> Celecoxib + D-glucuronate in the cytosol. Celecoxib Glucuronide beta-glucuronidase, encoded by 626523.3.1822_56.peg.
- Clopidogrel Acyl-Beta-D-Glucuronide + H2O -> Clopidogrel Carboxylic Acid + D-glucuronate in the cytosol. Clopidogrel Acyl-Beta-D-Glucuronide beta-glucuronidase, encoded by 626523.3.1822_56.peg.
- cerivastatin-M1-glucuronide + H2O -> cerivastatin-M1 + D-glucuronate in the cytosol. cerivastatin-M1-glucuronide beta-glucuronidase, encoded by 626523.3.1822_56.peg.
- cerivastatin-M23-glucuronide + H2O -> cerivastatin-M23 + D-glucuronate in the cytosol. cerivastatin-M23-glucuronide beta-glucuronidase, encoded by 626523.3.1822_56.peg.
- Clonazepam + 3 H+ + 3 NADPH <-> 7-Aminoclonazepam + 2 H2O + 3 NADP+ in the cytosol. Clonazepam Microbiota nitroreduction, encoded by 626523.3.39.peg.
- Deaminated Amiodarone Glucuronide (M14) + H2O -> Deaminated Amiodarone (M5) + D-glucuronate in the cytosol. Deaminated Amiodarone Glucuronide (M14) beta-glucuronidase, encoded by 626523.3.1822_56.peg.
- Diclofenac Acyl Glucuronide + H2O -> Diclofenac + D-glucuronate + H+ in the cytosol. Diclofenac Acyl Glucuronide beta-glucuronidase, encoded by 626523.3.1822_56.peg.
- Di-N-Desethylamiodarone Glucuronide Conjugate (DDEA_Glc) + H2O -> Di-N-Desethylamiodarone (DDEA) + D-glucuronate in the cytosol. Di-N-Desethylamiodarone Glucuronide Conjugate (DDEA_Glc) beta-glucuronidase, encoded by 626523.3.1822_56.peg.
- Desmethylastemozole Glucuronide + H2O -> Desmethylastemizole + D-glucuronate in the cytosol. Desmethylastemozole Glucuronide beta-glucuronidase, encoded by 626523.3.1822_56.peg.
- Gemcitabine + H2O + H+ -> 2,2-Difluorodeoxyuridine + Ammonium in the cytosol. Cytidine Deaminase (Gemcitabine), encoded by 626523.3.1667.peg or 626523.3.1677.peg.
- Digoxin 16-Glucuronide + H2O -> Digoxin + D-glucuronate + H+ in the cytosol. Digoxin 16-Glucuronide beta-glucuronidase, encoded by 626523.3.1822_56.peg.
- Deleobuvir Glucuronide + H2O -> Deleobuvir + D-glucuronate + 2 H+ in the cytosol. Deleobuvir Glucuronide beta-glucuronidase, encoded by 626523.3.1822_56.peg.
- Donepezil Metabolite M11 + H2O -> 6-O-Desmethyldonepezil + D-glucuronate in the cytosol. Donepezil Metabolite M11 beta-glucuronidase, encoded by 626523.3.1822_56.peg.
- Donepezil Metabolite M12 + H2O -> 5-O-Desmethyl Donepezil + D-glucuronate in the cytosol. Donepezil Metabolite M12 beta-glucuronidase, encoded by 626523.3.1822_56.peg.
- Donepezil Metabolite M13 + H2O -> Donepezil Metabolite M9 + D-glucuronate in the cytosol. Donepezil Metabolite M13 beta-glucuronidase, encoded by 626523.3.1822_56.peg.
- Donepezil Metabolite M14 + H2O -> Donepezil Metabolite M9 + D-glucuronate in the cytosol. Donepezil Metabolite M14 beta-glucuronidase, encoded by 626523.3.1822_56.peg.
- Etravarine Dihydroxylated Glucuronide + H2O -> Etravarine Dihydroxylated (M4, M5, M6) + D-glucuronate + H+ in the cytosol. Etravarine Dihydroxylated Glucuronide beta-glucuronidase, encoded by 626523.3.1822_56.peg.
- Dihydroxyvoriconazole Glucuronide + H2O -> Dihydroxyvoriconazole + D-glucuronate + H+ in the cytosol. Dihydroxyvoriconazole Glucuronide beta-glucuronidase, encoded by 626523.3.1822_56.peg.
- Dextrorphan O-Glucuronide + H2O -> Dextrorphan + D-glucuronate + H+ in the cytosol. Dextrorphan O-Glucuronide beta-glucuronidase, encoded by 626523.3.1822_56.peg.
- Efavirenz Glucuronide + H2O -> Efavirenz + D-glucuronate + H+ in the cytosol. Efavirenz Glucuronide beta-glucuronidase, encoded by 626523.3.1822_56.peg.
- Eltrombopag Glucuronide (M2) + H2O -> Eltrombopag + D-glucuronate + H+ in the cytosol. Eltrombopag Glucuronide (M2) beta-glucuronidase, encoded by 626523.3.1822_56.peg.
- Eltrombopag M4 (Glucuronide Conjugate) + H2O -> D-glucuronate + H+ + Sb_Y (Intermediate Of M4) in the cytosol. Eltrombopag M4 (Glucuronide Conjugate) beta-glucuronidase, encoded by 626523.3.1822_56.peg.
- 17beta-estradiol 3-glucosiduronic acid + H2O -> Estradiol c + D-glucuronate + H+ in the cytosol. Estradiol-17-glucuronide beta-glucuronidase, encoded by 626523.3.1822_56.peg.
- 16-Glucuronide-estriol + H2O -> Estriol c + D-glucuronate + H+ in the cytosol. Estriol-16-glucuronide beta-glucuronidase, encoded by 626523.3.1822_56.peg.
- estrone 3-glucosiduronic acid + H2O -> Estrone cytosol + D-glucuronate + H+ in the cytosol. Estrone-3-glucuronide beta-glucuronidase, encoded by 626523.3.1822_56.peg.
- Ezetimibe Glucuronide + H2O -> Ezetimibe + D-glucuronate in the cytosol. Ezetimibe Glucuronide beta-glucuronidase, encoded by 626523.3.1822_56.peg.
- fluvstatin-glucuronide + H2O -> fluvastatin + D-glucuronate in the cytosol. fluvstatin-glucuronide beta-glucuronidase, encoded by 626523.3.1822_56.peg.
- des-isopropyl-dihydro-fluvastatin-tetranor-glucuronide + H2O -> des-isopropyl-dihydro-fluvastatin-tetranor + D-glucuronate in the cytosol. des-isopropyl-dihydro-fluvastatin-tetranor-glucuronide beta-glucuronidase, encoded by 626523.3.1822_56.peg.
- H2O + Lactulose -> D-Fructose + D-Galactose in the extracellular space. B-Galactosidase (Lactulose), Extracellular, encoded by 626523.3.857_8.peg.
- Galantamine Glucuronide + H2O -> D-glucuronate + Galantamine in the cytosol. Galantamine Glucuronide beta-glucuronidase, encoded by 626523.3.1822_56.peg.
- Gemfibrozil 1-O-Beta-Glucuronide + H2O -> D-glucuronate + Gemfibrozil + H+ in the cytosol. Gemfibrozil 1-O-Beta-Glucuronide beta-glucuronidase, encoded by 626523.3.1822_56.peg.
- M3 Glucuronide + H2O -> D-glucuronate + Gemfibrozil M3 (Benzoic Acid Metabolite) + H+ in the cytosol. M3 Glucuronide beta-glucuronidase, encoded by 626523.3.1822_56.peg.
- M2 Glucuronide + H2O -> D-glucuronate + Gemfibrozil M2 (Benzyl Alcohol Metabolite) + H+ in the cytosol. M2 Glucuronide beta-glucuronidase, encoded by 626523.3.1822_56.peg.
- M1 Glucuronide + H2O -> D-glucuronate + Gemfibrozil M1 (4-Ring Hydroxylated Metabolite) + H+ in the cytosol. M1 Glucuronide beta-glucuronidase, encoded by 626523.3.1822_56.peg.
- glucuronide-thiomethyl-acetaminophen conjugate + H2O -> D-glucuronate + thiomethyl-conjugate-acetaminophen in the cytosol. glucuronide-thiomethyl-acetaminophen conjugate beta-glucuronidase, encoded by 626523.3.1822_56.peg.
- H2O + Hesperetin 3,7-Diglucuronide -> D-glucuronate + Hesperetin 7-O-Glucuronide (Aglycone Of Hesperidin) in the cytosol. Hesperetin 3 7-Diglucuronide beta-glucuronidase, encoded by 626523.3.1822_56.peg.
- H2O + Hesperetin 7-O-Glucuronide (Aglycone Of Hesperidin) -> D-glucuronate + Hesperetin in the cytosol. Hesperetin 7-O-Glucuronide (Aglycone Of Hesperidin) beta-glucuronidase, encoded by 626523.3.1822_56.peg.
- H2O + Hesperetin 3,7-Diglucuronide -> D-glucuronate + Hesperetin 3-O-Glucuronide (Aglycone Of Hesperidin) in the cytosol. Hesperetin 3 7-Diglucuronide beta-glucuronidase, encoded by 626523.3.1822_56.peg.
- H2O + Hesperetin 3-O-Glucuronide (Aglycone Of Hesperidin) -> D-glucuronate + Hesperetin in the cytosol. Hesperetin 3-O-Glucuronide (Aglycone Of Hesperidin) beta-glucuronidase, encoded by 626523.3.1822_56.peg.
- H2O + Hesperetin 3-O-Glucuronide 7-Sulfate -> D-glucuronate + H+ + Hesperetin 7-O-Sulfate in the cytosol. Hesperetin 3-O-Glucuronide 7-Sulfate beta-glucuronidase, encoded by 626523.3.1822_56.peg.
- H2O + Hesperetin 7-O-Glucuronide 3-Sulfate -> D-glucuronate + H+ + Hesperetin 3-O-Sulfate in the cytosol. Hesperetin 7-O-Glucuronide 3-Sulfate beta-glucuronidase, encoded by 626523.3.1822_56.peg.
- H2O + ibuprofen acyl glucuronide -> D-glucuronate + H+ + ibuprofen-S in the cytosol. ibuprofen acyl glucuronide beta-glucuronidase, encoded by 626523.3.1822_56.peg.
- H2O + Indomethacin Glucuronide -> D-glucuronate + H+ + Indomethacin in the cytosol. Indomethacin Glucuronide beta-glucuronidase, encoded by 626523.3.1822_56.peg.
- H2O + Indanyl Glucuronide M1 -> D-glucuronate + H+ + Indinavir in the cytosol. Indanyl Glucuronide M1 beta-glucuronidase, encoded by 626523.3.1822_56.peg.
- H2O + Isosorbide 5-Mononitrate 2-Beta-D-Glucuronide -> D-glucuronate + Isosorbide 5-Mononitrate in the cytosol. Isosorbide 5-Mononitrate 2-Beta-D-Glucuronide beta-glucuronidase, encoded by 626523.3.1822_56.peg.
- H2O + Ketoprofen Glucuronide -> D-glucuronate + H+ + Ketoprofen (2-(3-Benzoylphenyl)Propionic Acid) in the cytosol. Ketoprofen Glucuronide beta-glucuronidase, encoded by 626523.3.1822_56.peg.
- H2O + Losartan-N1-glucuronide -> D-glucuronate + H+ + Losartan in the cytosol. Losartan-N1-glucuronide beta-glucuronidase, encoded by 626523.3.1822_56.peg.
- H2O + Losartan-M4 (glucuronide derivative) -> D-glucuronate + H+ + Losartan-E3174/ losartan-M6 in the cytosol. Losartan-M4 (glucuronide derivative) beta-glucuronidase, encoded by 626523.3.1822_56.peg.
- H2O + Losartan-N2-glucuronide / Losartan-M7 -> D-glucuronate + H+ + Losartan in the cytosol. Losartan-N2-glucuronide / Losartan-M7 beta-glucuronidase, encoded by 626523.3.1822_56.peg.
- H2O + Midazolam-Glucuronide -> D-glucuronate + H+ + Midazolam in the cytosol. Midazolam-glucuronide beta-glucuronidase, encoded by 626523.3.1822_56.peg.
- H2O + Midazolam Glucuronide -> D-glucuronate + Midazolam in the cytosol. Midazolam Glucuronide beta-glucuronidase, encoded by 626523.3.1822_56.peg.
- H2O + Misonidazole Glucuronide -> D-glucuronate + Misonidazole in the cytosol. Misonidazole Glucuronide beta-glucuronidase, encoded by 626523.3.1822_56.peg.
- H2O + Morphine 3-Glucuronide -> D-glucuronate + H+ + Morphine in the cytosol. Morphine 3-Glucuronide beta-glucuronidase, encoded by 626523.3.1822_56.peg.
- H2O + Morphine 6-Glucuronide -> D-glucuronate + H+ + Morphine in the cytosol. Morphine 6-Glucuronide beta-glucuronidase, encoded by 626523.3.1822_56.peg.
- H2O + Metronidazole Beta-D-Glucuronide -> D-glucuronate + Metronidazole in the cytosol. Metronidazole Beta-D-Glucuronide beta-glucuronidase, encoded by 626523.3.1822_56.peg.
- H2O + Nisoldipine (M5) Glucuronide -> D-glucuronate + H+ + Nisoldipine (M5) in the cytosol. Nisoldipine (M5) Glucuronide beta-glucuronidase, encoded by 626523.3.1822_56.peg.
- H2O + H+ + Norverapamil Glucuronide -> D-glucuronate + Norverapamil in the cytosol. Norverapamil Glucuronide beta-glucuronidase, encoded by 626523.3.1822_56.peg.
- 3 H+ + 3 NADPH + Nitrazepam, Benzalin, Neozepam <-> 7-Amino Nitrozepam + 2 H2O + 3 NADP+ in the cytosol. Nitrazepam Microbiota nitroreduction, encoded by 626523.3.39.peg.
- N-Hydroxylated Phenacetin Glucuronide + H2O -> N-Hydroxylated Phenacetin + D-glucuronate in the cytosol. N-Hydroxylated Phenacetin Glucuronide beta-glucuronidase, encoded by 626523.3.1822_56.peg.
- H2O + O-Desmethylepigalantamine Glucuronide -> D-glucuronate + O-Desmethylepigalantamine in the cytosol. O-Desmethylepigalantamine Glucuronide beta-glucuronidase, encoded by 626523.3.1822_56.peg.
- H2O + O-Desmethylgalantamine Glucuronide -> D-glucuronate + O-Desmethylgalantamine in the cytosol. O-Desmethylgalantamine Glucuronide beta-glucuronidase, encoded by 626523.3.1822_56.peg.
- H2O + Etravarine Monohydroxylated Glucuronide (M7) -> D-glucuronate + H+ + Etravarine Monohydroxylated (M1, M2, M3) in the cytosol. Etravarine Monohydroxylated Glucuronide (M7) beta-glucuronidase, encoded by 626523.3.1822_56.peg.
- H2O + Phenobarbital O-Glucuronide -> D-glucuronate + P-Hydroxyphenobarbital in the cytosol. Phenobarbital O-Glucuronide beta-glucuronidase, encoded by 626523.3.1822_56.peg.
- H2O + 3-(3-Hydroxyphenyl)Propionate Glucuronide -> D-glucuronate + p-hydroxyphenylpropionic acid in the cytosol. 3-(3-Hydroxyphenyl)Propionate Glucuronide beta-glucuronidase, encoded by 626523.3.1822_56.peg.
- H2O + Phenacetin Glucuronide -> N-Hydroxylated Phenacetin + D-glucuronate in the cytosol. Phenacetin Glucuronide beta-glucuronidase, encoded by 626523.3.1822_56.peg.
- H2O + Probenecid Acyl Beta-D-Glucuronide -> D-glucuronate + H+ + Probenecid in the cytosol. Probenecid Acyl Beta-D-Glucuronide beta-glucuronidase, encoded by 626523.3.1822_56.peg.
- H2O + Prontosil Glucuronide -> D-glucuronate + Prontosil in the cytosol. Prontosil Glucuronide beta-glucuronidase, encoded by 626523.3.1822_56.peg.
- H2O + Propranolol Glucuronide -> D-glucuronate + Propranolol in the cytosol. Propranolol Glucuronide beta-glucuronidase, encoded by 626523.3.1822_56.peg.
- H2O + Paroxetine Mii Glucuronide -> D-glucuronate + H+ + Paroxetine Mii in the cytosol. Paroxetine Mii Glucuronide beta-glucuronidase, encoded by 626523.3.1822_56.peg.
- H2O + Paroxetine Mi Glucuronide -> D-glucuronate + H+ + Paroxetine Mi in the cytosol. Paroxetine Mi Glucuronide beta-glucuronidase, encoded by 626523.3.1822_56.peg.
- 2 H2O + pitavastatin-glucuronide -> 2 D-glucuronate + 2 H+ + pitavastatin in the cytosol. pitavastatin-glucuronide beta-glucuronidase, encoded by 626523.3.1822_56.peg.
- H2O + pravastatin glucuronide -> D-glucuronate + pravastatin in the cytosol. pravastatin glucuronide beta-glucuronidase, encoded by 626523.3.1822_56.peg.
- H2O + Lactam N-Glucuronide Of R406 -> D-glucuronate + H+ + R406 in the cytosol. Lactam N-Glucuronide Of R406 beta-glucuronidase, encoded by 626523.3.1822_56.peg.
- H2O + Glucuronide R529 -> D-glucuronate + H+ + R529 in the cytosol. Glucuronide R529 beta-glucuronidase, encoded by 626523.3.1822_56.peg.
- H2O + regorafenib-N-ß-glucuronide -> D-glucuronate + H+ + Regorafenib in the cytosol. Regorafenib-glucuronide beta-glucuronidase, encoded by 626523.3.1822_56.peg.
- H2O + Repaglinide Acyl-Beta-D-Glucuronide -> D-glucuronate + H+ + Repaglinide in the cytosol. Repaglinide Acyl-Beta-D-Glucuronide beta-glucuronidase, encoded by 626523.3.1822_56.peg.
- H2O + SKF 104557 Carbamyl Glucuronide -> CO2 + D-glucuronate + H+ + SKF 104557 (N-Despropyl Ropinirole) in the cytosol. SKF 104557 Carbamyl Glucuronide beta-glucuronidase, encoded by 626523.3.1822_56.peg.
- H2O + SKF 96990 Glucuronide -> D-glucuronate + SKF 96990 in the cytosol. SKF 96990 Glucuronide beta-glucuronidase, encoded by 626523.3.1822_56.peg.
- H2O + SKF 89124 Glucuronide -> D-glucuronate + Hydroxy Ropinirole in the cytosol. SKF 89124 Glucuronide beta-glucuronidase, encoded by 626523.3.1822_56.peg.
- 2 H2O + rosuvastatin-glucuronide -> 2 D-glucuronate + 2 H+ + rosuvastatin in the cytosol. rosuvastatin-glucuronide beta-glucuronidase, encoded by 626523.3.1822_56.peg.
- R-6-Hydroxywarfarin Glucuronate + H2O -> R-6-Hydroxywarfarin + D-glucuronate + 2 H+ in the cytosol. R-6-Hydroxywarfarin Glucuronate beta-glucuronidase, encoded by 626523.3.1822_56.peg.
- R-7-Hydroxy Warfarin Glucuronate + H2O -> R-7-Hydroxywarfarin + D-glucuronate + 2 H+ in the cytosol. R-7-Hydroxy Warfarin Glucuronate beta-glucuronidase, encoded by 626523.3.1822_56.peg.
- R-8-Hydroxywarfarin Glucuronate + H2O -> R-8-Hydroxywarfarin + D-glucuronate + 2 H+ in the cytosol. R-8-Hydroxywarfarin Glucuronate beta-glucuronidase, encoded by 626523.3.1822_56.peg.
- H2O + SCH 488128 -> Ezetimibe + D-glucuronate in the cytosol. SCH 488128 beta-glucuronidase, encoded by 626523.3.1822_56.peg.
- H2O + SCH 57871 Glucuronide -> D-glucuronate + SCH 57871 in the cytosol. SCH 57871 Glucuronide beta-glucuronidase, encoded by 626523.3.1822_56.peg.
- H2O + Nw 1689 Acyl Glucuronide -> D-glucuronate + H+ + Nw 1689 (N-Dealkylated Safinamide) in the cytosol. Nw 1689 Acyl Glucuronide beta-glucuronidase, encoded by 626523.3.1822_56.peg.
- H2O + Sulfathiazole Glucuronide -> D-glucuronate + Sulfathiazole in the cytosol. Sulfathiazole Glucuronide beta-glucuronidase, encoded by 626523.3.1822_56.peg.
- H2O + simvastatin-acyl-glucuronide -> D-glucuronate + H+ + simvastatin dihydroxy acid form in the cytosol. simvastatin-acyl-glucuronide beta-glucuronidase, encoded by 626523.3.1822_56.peg.
- H2O + 2-Sulfamoylacetylphenol Glucuronide -> D-glucuronate + H+ + 2-Sulfamoylacetylphenol in the cytosol. 2-Sulfamoylacetylphenol Glucuronide beta-glucuronidase, encoded by 626523.3.1822_56.peg.
- H2O + SN38 glucuronide -> D-glucuronate + H+ + SN-38 in the cytosol. SN38 glucuronide beta-glucuronidase, encoded by 626523.3.1822_56.peg.
- H2O + Sulfinpyrazone Glucuronide -> D-glucuronate + Sulfinpyrazone in the cytosol. Sulfinpyrazone Glucuronide beta-glucuronidase, encoded by 626523.3.1822_56.peg.
- H2O + Sulfinpyrazone Sulfone Glucuronide -> D-glucuronate + Sulfinpyrazone Sulfone in the cytosol. Sulfinpyrazone Sulfone Glucuronide beta-glucuronidase, encoded by 626523.3.1822_56.peg.
- H2O + Sitagliptin M3 (Ether Glucuronide Conjugate Of A Hydroxylated Derivative) -> D-glucuronate + Sitagliptin in the cytosol. Sitagliptin M3 (Ether Glucuronide Conjugate Of A Hydroxylated Derivative) beta-glucuronidase, encoded by 626523.3.1822_56.peg.
- H2O + H+ + Sitagliptin M4 (N-Carbomyl Glucuronide Conjugate) -> CO2 + D-glucuronate + Sitagliptin in the cytosol. Sitagliptin M4 (N-Carbomyl Glucuronide Conjugate) beta-glucuronidase, encoded by 626523.3.1822_56.peg.
- S-4-Hydroxywarfarin Glucuronate + H2O -> S-4-Hydroxywarfarin + D-glucuronate + 2 H+ in the cytosol. S-4-Hydroxywarfarin Glucuronate beta-glucuronidase, encoded by 626523.3.1822_56.peg.
- S-6-Hydroxywarfarin Glucuronate + H2O -> S-6-Hydroxywarfarin + D-glucuronate + 2 H+ in the cytosol. S-6-Hydroxywarfarin Glucuronate beta-glucuronidase, encoded by 626523.3.1822_56.peg.
- H2O + N-(2-Methyl-3-Chlorophenyl)-Anthranilic Acid -> D-glucuronate + H+ + Tolfenamic Acid in the cytosol. N-(2-Methyl-3-Chlorophenyl)-Anthranilic Acid beta-glucuronidase, encoded by 626523.3.1822_56.peg.
- H2O + Troglitazone Glucuronide -> D-glucuronate + Troglitazone in the cytosol. Troglitazone Glucuronide beta-glucuronidase, encoded by 626523.3.1822_56.peg.
- H2O + N-(2-Hydroxymethyl-3-Chlorophenyl)-Anthranilic Acid -> D-glucuronate + H+ + Tolfenamic Acid 2 in the cytosol. N-(2-Hydroxymethyl-3-Chlorophenyl)-Anthranilic Acid beta-glucuronidase, encoded by 626523.3.1822_56.peg.
- H2O + N-(2-Hydroxymethyl-3-Chloro-4-Hydroxyphenyl)-Anthranilic Acid -> D-glucuronate + H+ + Tolfenamic Acid 2A in the cytosol. N-(2-Hydroxymethyl-3-Chloro-4-Hydroxyphenyl)-Anthranilic Acid beta-glucuronidase, encoded by 626523.3.1822_56.peg.
- H2O + N-(2-Formyl-3-Chlorophenyl) Anthranilic Acid -> D-glucuronate + H+ + Tolfenamic Acid 3 in the cytosol. N-(2-Formyl-3-Chlorophenyl) Anthranilic Acid beta-glucuronidase, encoded by 626523.3.1822_56.peg.
- H2O + Tolfenamic Acid M4A -> D-glucuronate + H+ + Tolfenamic Acid 1A in the cytosol. Tolfenamic Acid M4A beta-glucuronidase, encoded by 626523.3.1822_56.peg.
- H2O + N-(2-Methyl-3- Chloro-4-Hydroxyphenyl)-Anthranilic Acid -> D-glucuronate + H+ + Tolfenamic Acid 1A in the cytosol. N-(2-Methyl-3- Chloro-4-Hydroxyphenyl)-Anthranilic Acid beta-glucuronidase, encoded by 626523.3.1822_56.peg.
- H2O + Tolfenamic Acid M5A -> D-glucuronate + Tolfenamic Acid 1B in the cytosol. Tolfenamic Acid M5A beta-glucuronidase, encoded by 626523.3.1822_56.peg.
- H2O + Tolfenamic Acid M5B -> D-glucuronate + N-(2-Methyl-3-Chloro-5-Hydroxyphenyl)-Anthranilic Acid in the cytosol. Tolfenamic Acid M5B beta-glucuronidase, encoded by 626523.3.1822_56.peg.
- H2O + N-(2-Methyl-3-Chloro-5-Hydroxyphenyl)-Anthranilic Acid -> D-glucuronate + H+ + Tolfenamic Acid 1B in the cytosol. N-(2-Methyl-3-Chloro-5-Hydroxyphenyl)-Anthranilic Acid beta-glucuronidase, encoded by 626523.3.1822_56.peg.
- H2O + N-(2-Carboxy-3-Chlorophenyl)-Anthranilic Acid -> D-glucuronate + H+ + Tolfenamic Acid 4 in the cytosol. N-(2-Carboxy-3-Chlorophenyl)-Anthranilic Acid beta-glucuronidase, encoded by 626523.3.1822_56.peg.
- H2O + N-(2-Methyl-3-Chloro-4-Metoxyphenyl)-Anthranilic Acid -> D-glucuronate + H+ + Tolfenamic Acid 1X in the cytosol. N-(2-Methyl-3-Chloro-4-Metoxyphenyl)-Anthranilic Acid beta-glucuronidase, encoded by 626523.3.1822_56.peg.
- H2O + Telmisartan Glucuronide -> D-glucuronate + H+ + Telmisartan in the cytosol. Telmisartan Glucuronide beta-glucuronidase, encoded by 626523.3.1822_56.peg.
- H2O + Tolcapone N-Acetyl Amino Glucuronide -> D-glucuronate + Tolcapone N-Acetyl Amino Metabolite in the cytosol. Tolcapone N-Acetyl Amino Glucuronide beta-glucuronidase, encoded by 626523.3.1822_56.peg.
- H2O + Tolcapone Amine Glucuronide -> D-glucuronate + Tolcapone Amine Derivative in the cytosol. Tolcapone Amine Glucuronide beta-glucuronidase, encoded by 626523.3.1822_56.peg.
- H2O + Tolcapone 3-Beta-D-Glucuronide -> D-glucuronate + Tolcapone in the cytosol. Tolcapone 3-Beta-D-Glucuronide beta-glucuronidase, encoded by 626523.3.1822_56.peg.
- H2O + Tempol 1-O-Glucuronide And 4-O-Glucoside -> D-glucuronate + H+ + Tempol 4-O-Glucoside in the cytosol. Tempol 1-O-Glucuronide And 4-O-Glucoside beta-glucuronidase, encoded by 626523.3.1822_56.peg.
- H2O + Tempol 4-O-Glucuronide -> D-glucuronate + H+ + Tempol Hydroxylamine in the cytosol. Tempol 4-O-Glucuronide beta-glucuronidase, encoded by 626523.3.1822_56.peg.
- H2O + thiomethyl-sulphoxide-acetaminophen-glucuronide -> D-glucuronate + thiomethyl-sulphoxide-conjugate-acetaminophen in the cytosol. thiomethyl-sulphoxide-acetaminophen-glucuronide beta-glucuronidase, encoded by 626523.3.1822_56.peg.
- 2 S-Adenosyl-L-homocysteine + Eltrombopag M3 (Glucuronide Conjugate) + 4 H+ + 2 NADH -> 2 S-Adenosyl-L-methionine + D-glucuronate + 2 NAD+ + Sb-611855 (Intermediate Of M3) in the cytosol. Eltrombopag M3 (Glucuronide Conjugate) beta-glucuronidase, encoded by 626523.3.1822_56.peg.
- S-Adenosyl-L-methionine + glucuronide-conjugate of 3-methoxy-acetaminophen + H2O -> 3-methoxy-acetaminophen + S-Adenosyl-L-homocysteine + D-glucuronate + H+ in the cytosol. glucuronide-conjugate of 3-methoxy-acetaminophen beta-glucuronidase, encoded by 626523.3.1822_56.peg.

Genes: 626523.3.1822_56.peg, 626523.3.39.peg, 626523.3.1667.peg, 626523.3.1677.peg, 626523.3.857_8.peg

Subsystem: Drug metabolism